D-alanine biosynthesis in Caldichromatium japonicum

Class: Amino-acid biosynthesis. Proteins placed by automatic annotation (unreviewed entries).

Sub-pathway: D-alanine from L-alanine
Step 1 of 1: alanine racemase (EC 5.1.1.1). Genes: alr (GWK36_12500, A0A6G7VFM0)
  L-alanine = D-alanine [RHEA:20249]
